D-alanine biosynthesis in Liquorilactobacillus sucicola DSM 21376 = JCM 15457

Class: Amino-acid biosynthesis. Proteins placed by automatic annotation (unreviewed entries).

Sub-pathway: D-alanine from L-alanine
Step 1 of 1: alanine racemase (EC 5.1.1.1). Genes: FD15_GL000079 (A0A0R2E055)
  L-alanine = D-alanine [RHEA:20249]
